Carbohydrate-active enzymes of one genome, by CAZy family (locus or protein name [GenBank protein]).
Glycoside Hydrolases (GH) in 31 proteins; GlycosylTransferases (GT) in 24 proteins; Carbohydrate Esterases (CE) in 5 proteins; Carbohydrate-Binding Modules (CBM) in 5 proteins

GH1
  G7Y41_02035 [QPK81646.1]
GH2
  G7Y41_04895 [QPK80463.1]
GH3
  G7Y41_08105 [QPK81000.1]
  G7Y41_08100 [QPK80999.1]
  G7Y41_05525 [QPK80569.1]
  G7Y41_01895 [QPK82164.1]
  G7Y41_02065 (fragment) [QPK81652.1]
  G7Y41_02060 [QPK81651.1]
  G7Y41_00880 [QPK82141.1]
  G7Y41_02040 [QPK81647.1]
  G7Y41_09835 [QPK81295.1]
GH13
  G7Y41_05750 [QPK80604.1]
  G7Y41_05385 (TreY) [QPK80544.1]
  G7Y41_05055 [QPK80491.1]
  G7Y41_05755 (TreS) [QPK80605.1]
  G7Y41_01320 [QPK81527.1]
  G7Y41_05390 (fragment) [QPK82254.1]
GH23
  G7Y41_01140 [QPK81497.1]
GH29
  G7Y41_01070 [QPK81487.1]
  G7Y41_01775 [QPK81604.1]
GH31
  G7Y41_03820 [QPK81951.1]
GH33
  G7Y41_03875 [QPK81961.1]
GH43
  G7Y41_09840 [QPK81296.1]
GH77
  G7Y41_05545 (MalQ) [QPK80573.1]
GH78
  G7Y41_09505 [QPK81243.1]
  G7Y41_09510 (fragment) [QPK81244.1]
GH95
  G7Y41_02120 [QPK81660.1]
GT2
  G7Y41_05515 [QPK80567.1]
  G7Y41_02420 [QPK81711.1]
  G7Y41_02465 [QPK81720.1]
  G7Y41_02435 [QPK81714.1]
  G7Y41_02350 [QPK81697.1]
  G7Y41_02470 [QPK81721.1]
  G7Y41_00430 [QPK82124.1]
GT2+GT2
  G7Y41_06570 [QPK80727.1]
GT2+GTnc
  G7Y41_02450 [QPK81717.1]
GT4
  G7Y41_05310 (GlgA) [QPK80535.1]
  G7Y41_09175 [QPK81190.1]
  G7Y41_02390 [QPK81705.1]
  G7Y41_02305 [QPK81688.1]
  G7Y41_02315 [QPK81690.1]
GT28
  G7Y41_03335 (MurG) [QPK81869.1]
GT35
  G7Y41_02215 [QPK81674.1]
GT51
  G7Y41_00125 [QPK82112.1]
  G7Y41_00525 [QPK81403.1]
GT119
  G7Y41_03330 [QPK81868.1]
  G7Y41_00710 [QPK81435.1]
GTnc
  G7Y41_06590 [QPK80731.1]
  G7Y41_02380 [QPK81703.1]
  G7Y41_02485 [QPK82176.1]
CE4
  G7Y41_02575 [QPK81740.1]
CE7
  G7Y41_09830 (fragment) [QPK82353.1]
CE9
  G7Y41_05790 [QPK80612.1]
CE20
  G7Y41_02070 (fragment) [QPK81653.1]
  G7Y41_02075 (fragment) [QPK81654.1]
CBM47+GH29
  G7Y41_04815 [QPK82109.1]
CBM48+GH13
  G7Y41_05765 (GlgB) [QPK80607.1]
  G7Y41_05380 (GlgX) [QPK80543.1]
  G7Y41_05735 (GlgX) [QPK80601.1]
CBM50
  G7Y41_06660 [QPK82294.1]

Together, these records describe Schaalia sp. ZJ405.